Organism: Streptomyces sparsogenes DSM 40356. Proteins placed by automatic annotation (unreviewed entries).

Member: UDP-glucose--hexose-1-phosphate uridylyltransferase (EC 2.7.7.12). Genes: SPAR_09413 (A0A1R1SN57)
  alpha-D-galactose 1-phosphate + UDP-alpha-D-glucose = alpha-D-glucose 1-phosphate + UDP-alpha-D-galactose [RHEA:13989]
Member: UDP-glucose 4-epimerase (EC 5.1.3.2). Genes: SPAR_09408 (A0A1R1SNA1), SPAR_01369 (A0A1R1SSQ8)
  UDP-alpha-D-glucose = UDP-alpha-D-galactose [RHEA:22168]

Pathway: galactose metabolism (carbohydrate metabolism) in Streptomyces sparsogenes DSM 40356.
